Glycerol fermentation in Naumovozyma castellii

Class: Polyol metabolism. Proteins placed by automatic annotation (unreviewed entries).

Sub-pathway: glycerone phosphate from glycerol (oxidative route)
Step 2 of 2: glycerone kinase (EC 2.7.1.29); triokinase (EC 2.7.1.28). Genes: NCAS0A06130 (NCAS_0A06130, G0V6S5)
  dihydroxyacetone + ATP = dihydroxyacetone phosphate + ADP + H(+) [RHEA:15773]
  D-glyceraldehyde + ATP = D-glyceraldehyde 3-phosphate + ADP + H(+) [RHEA:13941]
